L-proline biosynthesis in Parvibaculum sedimenti

Class: Amino-acid biosynthesis. Proteins placed by automatic annotation (unreviewed entries).

Sub-pathway: L-glutamate 5-semialdehyde from L-glutamate
Step 1 of 2: glutamate 5-kinase (EC 2.7.2.11). Genes: proB (F2P47_02585, A0A6N6VL54)
  L-glutamate + ATP = L-glutamyl 5-phosphate + ADP [RHEA:14877]
Step 2 of 2: glutamate-5-semialdehyde dehydrogenase (EC 1.2.1.41). Genes: proA (F2P47_02590, A0A6N6VSD5)
  L-glutamate 5-semialdehyde + phosphate + NADP(+) = L-glutamyl 5-phosphate + NADPH + H(+) [RHEA:19541]

Sub-pathway: L-proline from L-glutamate 5-semialdehyde
Step 1 of 1: pyrroline-5-carboxylate reductase (EC 1.5.1.2). Genes: proC (F2P47_11995, A0A6N6VLD4)
  L-proline + NADP(+) = (S)-1-pyrroline-5-carboxylate + NADPH + 2 H(+) [RHEA:14109]
  L-proline + NAD(+) = (S)-1-pyrroline-5-carboxylate + NADH + 2 H(+) [RHEA:14105]
